Organism: Desulforamulus hydrothermalis Lam5 = DSM 18033. Proteins placed by automatic annotation (unreviewed entries).

Sub-pathway: spermidine from putrescine
Step 1 of 1: spermidine synthase (EC 2.5.1.16). Genes: speE (DESHY_160238, K8DYW7), speE (DESHY_20105, K8EHY1)
  S-adenosyl 3-(methylsulfanyl)propylamine + putrescine = S-methyl-5'-thioadenosine + spermidine + H(+) [RHEA:12721]

Pathway: spermidine biosynthesis (amine and polyamine biosynthesis) in Desulforamulus hydrothermalis Lam5 = DSM 18033.
